Amino acid metabolism > amino acid degradation > gamma-aminobutyrate (GABA) > gamma-hydroxybutyrate formation
Manihot esculenta, MapMan bin assignment (MapMan store resource 540)

Identifier: 4.6.2.3
Parent bin: Amino acid metabolism > amino acid degradation > gamma-aminobutyrate (GABA)
Child terms with annotated genes: Amino acid metabolism > amino acid degradation > gamma-aminobutyrate (GABA) > gamma-hydroxybutyrate formation > bifunctional gamma-hydroxybutyrate dehydrogenase and glyoxylate reductase (2)

Amino acid metabolism > amino acid degradation > gamma-aminobutyrate (GABA) > gamma-hydroxybutyrate formation > bifunctional gamma-hydroxybutyrate dehydrogenase and glyoxylate reductase (2):
LOC110626175, LOC110629014
